Pathway: RNA polymerase - Ferrovum myxofaciens
KEGG pathway fmy03020
Organism: Ferrovum myxofaciens (Prokaryotes > Bacteria > Betaproteobacteria > Ferrovum)
Derived from the reference map by orthology, which does not show that the pathway is active here.
Class: Genetic Information Processing > Transcription

Genes:
- rpoB (HO273_08905): DNA-directed RNA polymerase subunit beta [K03043; EC 2.7.7.6]
- rpoC (HO273_08910): DNA-directed RNA polymerase subunit beta' [K03046; EC 2.7.7.6]
- rpoA (HO273_09070): DNA-directed RNA polymerase subunit alpha [K03040; EC 2.7.7.6]
- HO273_07880: DNA-directed RNA polymerase subunit omega [K03060; EC 2.7.7.6]
